# RNA polymerase - Rhodopirellula baltica
KEGG pathway rba03020
Organism: Rhodopirellula baltica (Prokaryotes > Bacteria > Planctomycetota > Rhodopirellula)
Projected from a reference pathway through KEGG orthologs, so not all of it need apply to this organism.
Class: Genetic Information Processing > Transcription

## Genes
- rpoB (RB5414): DNA-directed RNA polymerase beta chain [K03043; EC 2.7.7.6]
- rpoC (RB5416): DNA-directed RNA polymerase beta chain [K03046; EC 2.7.7.6]
- rpoA (RB12626): DNA-directed RNA polymerase alpha chain [K03040; EC 2.7.7.6]
- rpoA (RB1964): probable DNA-directed RNA polymerase alpha chain [K03040; EC 2.7.7.6]
- rpoA (RB7070): probable DNA-directed RNA polymerase alpha chain [K03040; EC 2.7.7.6]
- RB7088: hypothetical protein [K03060; EC 2.7.7.6]
